Isopentenyl diphosphate biosynthesis via DXP pathway in Alistipes indistinctus YIT 12060

Class: Isoprenoid biosynthesis. Proteins placed by automatic annotation (unreviewed entries).

Sub-pathway: isopentenyl diphosphate from 1-deoxy-D-xylulose 5-phosphate
Step 1 of 6: 1-deoxy-D-xylulose-5-phosphate reductoisomerase (EC 1.1.1.267). Genes: dxr (HMPREF9450_00925, G5H782)
  2-C-methyl-D-erythritol 4-phosphate + NADP(+) = 1-deoxy-D-xylulose 5-phosphate + NADPH + H(+) [RHEA:13717]
Step 2 of 6: 2-C-methyl-D-erythritol 4-phosphate cytidylyltransferase (EC 2.7.7.60). Genes: ispD (HMPREF9450_01522, G5HA57)
  2-C-methyl-D-erythritol 4-phosphate + CTP + H(+) = 4-CDP-2-C-methyl-D-erythritol + diphosphate [RHEA:13429]
Step 3 of 6: 4-(cytidine 5'-diphospho)-2-C-methyl-D-erythritol kinase (EC 2.7.1.148). Genes: ispE (HMPREF9450_01691, G5HAM6)
  4-CDP-2-C-methyl-D-erythritol + ATP = 4-CDP-2-C-methyl-D-erythritol 2-phosphate + ADP + H(+) [RHEA:18437]
Step 4 of 6: 2-C-methyl-D-erythritol 2,4-cyclodiphosphate synthase (EC 4.6.1.12). Genes: ispF (HMPREF9450_02268, G5H9I2)
  4-CDP-2-C-methyl-D-erythritol 2-phosphate = 2-C-methyl-D-erythritol 2,4-cyclic diphosphate + CMP [RHEA:23864]
Step 5 of 6: (E)-4-hydroxy-3-methylbut-2-enyl-diphosphate synthase (flavodoxin) (EC 1.17.7.3). Genes: ispG (HMPREF9450_00112, G5H5A2)
  (2E)-4-hydroxy-3-methylbut-2-enyl diphosphate + oxidized [flavodoxin] + H2O + 2 H(+) = 2-C-methyl-D-erythritol 2,4-cyclic diphosphate + reduced [flavodoxin] [RHEA:43604]
Step 6 of 6: 4-hydroxy-3-methylbut-2-enyl diphosphate reductase (EC 1.17.7.4). Genes: ispH (HMPREF9450_01030, G5H7I7)
  isopentenyl diphosphate + 2 oxidized [2Fe-2S]-[ferredoxin] + H2O = (2E)-4-hydroxy-3-methylbut-2-enyl diphosphate + 2 reduced [2Fe-2S]-[ferredoxin] + 2 H(+) [RHEA:24488]
  dimethylallyl diphosphate + 2 oxidized [2Fe-2S]-[ferredoxin] + H2O = (2E)-4-hydroxy-3-methylbut-2-enyl diphosphate + 2 reduced [2Fe-2S]-[ferredoxin] + 2 H(+) [RHEA:24825]
